Path2Models BMID000000140873: Tetracycline biosynthesis
Organism: Hamiltonella defensa subsp. Acyrthosiphon pisum (strain 5AT)
1 reaction and 4 genes.
The model assigns no subsystems; reactions are grouped by the KEGG pathway of their KEGG reaction, so a group may be only a fragment of its pathway. Arrows are two-way because the pipeline did not curate directions.

- H(+) + malonyl-CoA(5-) + ADP + phosphate ⇌ acetyl-CoA(4-) + ATP + bicarbonate in the intracellular. Acetyl-CoA:carbon-dioxide ligase (ADP-forming) (EC 6.4.1.2), encoded by accC [HDEF_0072] or accB [HDEF_0073] or accA [HDEF_0208] or accD [HDEF_0784].

Genes: accC, accB, accA, accD